Pathway: Drug metabolism - other enzymes - Falco peregrinus (peregrine falcon)
KEGG pathway fpg00983
Organism: Falco peregrinus (peregrine falcon) (Eukaryotes > Animals > Birds > Falconiformes)
Derived from the reference map by orthology, which does not show that the pathway is active here.
Class: Metabolism > Xenobiotics biodegradation and metabolism

## Reactions
Capecitabine (JAN/USP/INN) => 5'-Deoxy-5-fluorocytidine. Capecitabine + H2O <=> 5'-Deoxy-5-fluorocytidine + 1-Pentanol + CO2 (R08220, EC 3.1.1.1). Catalysed by carboxylesterase 1: 101920451; carboxylesterase 2: 101920626.
5'-Deoxy-5-fluorocytidine => Doxifluridine (JP19/INN). 5'-Deoxy-5-fluorocytidine + H2O <=> 5'-Deoxy-5-fluorouridine + Ammonia (R08221, EC 3.5.4.5). Catalysed by cytidine deaminase: CDA (101923033); cytidine deaminase: CDADC1 (101917939).
Doxifluridine (JP19/INN) => Fluorouracil (JP19/USP/INN). 5'-Deoxy-5-fluorouridine + Orthophosphate <=> 5-FU + 5-Deoxyribose-1-phosphate (R08222, EC 2.4.2.4). Catalysed by thymidine phosphorylase: TYMP (101923493).
Fluorouracil (JP19/USP/INN) => 5,6-Dihydro-5-fluorouracil. 5-FU + NADPH + H+ <=> 5,6-Dihydro-5-fluorouracil + NADP+ (R08226, EC 1.3.1.2). Catalysed by dihydropyrimidine dehydrogenase (NADP+): DPYD (101911279).
5,6-Dihydro-5-fluorouracil => alpha-Fluoro-beta-ureidopropionic acid. 5,6-Dihydro-5-fluorouracil + H2O <=> alpha-Fluoro-beta-ureidopropionic acid (R08227, EC 3.5.2.2). Catalysed by dihydropyrimidinase: DPYS (101923334).
alpha-Fluoro-beta-ureidopropionic acid => alpha-Fluoro-beta-alanine. alpha-Fluoro-beta-ureidopropionic acid + H2O <=> alpha-Fluoro-beta-alanine + CO2 + Ammonia (R08228, EC 3.5.1.6). Catalysed by beta-ureidopropionase: UPB1 (101910283).
Fluorouracil (JP19/USP/INN) <=> 5-Fluorouridine. 5-FU + alpha-D-Ribose 1-phosphate <=> 5-Fluorouridine + Orthophosphate (R08229, EC 2.4.2.3). Catalysed by uridine phosphorylase: UPP1 (101911116), UPP2 (101913429).
5-Fluorouridine => 5-Fluorouridine monophosphate. 5-Fluorouridine + ATP <=> 5-Fluorouridine monophosphate + ADP (R08232, EC 2.7.1.48). Catalysed by uridine kinase: 101915136, UCKL1 (101921347), UCK1 (101922290), UCK2 (101923483).
5-Fluorouridine monophosphate => 5-Fluorouridine diphosphate. ATP + 5-Fluorouridine monophosphate <=> ADP + 5-Fluorouridine diphosphate (R11891, EC 2.7.4.14). Catalysed by UMP-CMP kinase: CMPK1 (101911053).
5-Fluorouridine diphosphate => 5-Fluorodeoxyuridine diphosphate. 5-Fluorodeoxyuridine diphosphate + Thioredoxin disulfide + H2O <=> 5-Fluorouridine diphosphate + Thioredoxin (R11893, EC 1.17.4.1). Catalysed by ribonucleoside-diphosphate reductase subunit M1: RRM1 (101915772); ribonucleoside-diphosphate reductase subunit M2: RRM2 (101924453), RRM2B (101924710).
5-Fluorodeoxyuridine diphosphate => 5-Fluorodeoxyuridine triphosphate. ATP + 5-Fluorodeoxyuridine diphosphate <=> ADP + 5-Fluorodeoxyuridine triphosphate (R11895, EC 2.7.4.6). Catalysed by nucleoside-diphosphate kinase: NME7 (101910861), 101919052, NME3 (101920261), NME4 (101920912), 101923796, NME6 (106112858).
5-Fluorodeoxyuridine triphosphate => 5-Fluorodeoxyuridine monophosphate. 5-Fluorodeoxyuridine triphosphate + H2O <=> 5-Fluorodeoxyuridine monophosphate + Diphosphate (R11896, EC 3.6.1.23). Catalysed by dUTP diphosphatase: DUT (101921869).
5-Fluorodeoxyuridine monophosphate => 5-Fluorodeoxyuridine diphosphate. ATP + 5-Fluorodeoxyuridine monophosphate <=> ADP + 5-Fluorodeoxyuridine diphosphate (R11892, EC 2.7.4.14). Catalysed by UMP-CMP kinase: CMPK1.
5-Fluorouridine diphosphate => 5-Fluorouridine triphosphate. ATP + 5-Fluorouridine diphosphate <=> ADP + 5-Fluorouridine triphosphate (R11894, EC 2.7.4.6). Catalysed by nucleoside-diphosphate kinase: NME7, 101919052, NME3, NME4, 101923796, NME6.
Fluorouracil (JP19/USP/INN) <=> Floxuridine (USP/INN). 5-FU + 2-Deoxy-D-ribose 1-phosphate <=> 5-Fluorodeoxyuridine + Orthophosphate (R08230, EC 2.4.2.4). Catalysed by thymidine phosphorylase: TYMP.
Floxuridine (USP/INN) => 5-Fluorodeoxyuridine monophosphate. 5-Fluorodeoxyuridine + ATP <=> 5-Fluorodeoxyuridine monophosphate + ADP (R08233, EC 2.7.1.21). Catalysed by thymidine kinase: TK1 (101912129), TK2 (101921648).
Fluorouracil (JP19/USP/INN) => 5-Fluorouridine monophosphate. 5-FU + 5-Phospho-alpha-D-ribose 1-diphosphate <=> 5-Fluorouridine monophosphate + Diphosphate (R08231, EC 2.4.2.10). Catalysed by uridine monophosphate synthetase: UMPS (101923631).
Mercaptopurine (INN) => 6-Thiourate. 6-Mercaptopurine + 2 H2O + 2 Oxygen <=> 6-Thiourate + 2 Hydrogen peroxide (R08235, EC 1.17.3.2). Catalysed by xanthine dehydrogenase/oxidase: XDH (101918653).
Mercaptopurine (INN) => 6-Methylmercaptopurine. 6-Mercaptopurine + S-Adenosyl-L-methionine <=> 6-Methylmercaptopurine + S-Adenosyl-L-homocysteine (R08236, EC 2.1.1.67). Catalysed by thiopurine S-methyltransferase: TPMT (101918207).
6-Methylmercaptopurine => 6-Methylthiopurine 5'-monophosphate ribonucleotide. 6-Methylmercaptopurine + 5-Phospho-alpha-D-ribose 1-diphosphate <=> 6-Methylthiopurine 5'-monophosphate ribonucleotide + Diphosphate (R08238, EC 2.4.2.8). Catalysed by hypoxanthine phosphoribosyltransferase: 101916104, HPRT1 (101918264).
Mercaptopurine (INN) => 6-Thioinosine-5'-monophosphate. 6-Mercaptopurine + 5-Phospho-alpha-D-ribose 1-diphosphate <=> 6-Thioinosine-5'-monophosphate + Diphosphate (R08237, EC 2.4.2.8). Catalysed by hypoxanthine phosphoribosyltransferase: 101916104, HPRT1.
6-Thioinosine-5'-monophosphate => 6-Methylthiopurine 5'-monophosphate ribonucleotide. 6-Thioinosine-5'-monophosphate + S-Adenosyl-L-methionine <=> 6-Methylthiopurine 5'-monophosphate ribonucleotide + S-Adenosyl-L-homocysteine (R08239, EC 2.1.1.67). Catalysed by thiopurine S-methyltransferase: TPMT.
6-Thioinosine-5'-monophosphate => 6-Thioxanthine 5'-monophosphate. 6-Thioinosine-5'-monophosphate + NAD+ + H2O <=> 6-Thioxanthine 5'-monophosphate + NADH + H+ (R08240, EC 1.1.1.205). Catalysed by IMP dehydrogenase: IMPDH1 (101921596), IMPDH2 (101923851).
6-Thioxanthine 5'-monophosphate => 6-Thioguanosine monophosphate. 6-Thioxanthine 5'-monophosphate + ATP + L-Glutamine + H2O <=> 6-Thioguanosine monophosphate + AMP + Diphosphate + L-Glutamate (R08244, EC 6.3.5.2). Catalysed by GMP synthase (glutamine-hydrolysing): GMPS (101913745).
6-Thioguanosine monophosphate => 6-Methylthioguanosine monophosphate. 6-Thioguanosine monophosphate + S-Adenosyl-L-methionine <=> 6-Methylthioguanosine monophosphate + S-Adenosyl-L-homocysteine (R08246, EC 2.1.1.67). Catalysed by thiopurine S-methyltransferase: TPMT.
6-Mercaptopurine ribonucleoside triphosphate => 6-Thioinosine-5'-monophosphate. 6-Mercaptopurine ribonucleoside triphosphate + H2O <=> 6-Thioinosine-5'-monophosphate + Diphosphate (R08243, EC 3.6.1.66). Catalysed by XTP/dITP diphosphohydrolase: ITPA (101911294).
Tioguanine (INN) => 6-Thioguanosine monophosphate. Thioguanine + 5-Phospho-alpha-D-ribose 1-diphosphate <=> 6-Thioguanosine monophosphate + Diphosphate (R08245, EC 2.4.2.8). Catalysed by hypoxanthine phosphoribosyltransferase: 101916104, HPRT1.
Isoniazid (JP19/USP/INN) => N-Acetylisoniazid. Acetyl-CoA + Isoniazid <=> CoA + N-Acetylisoniazid (R08248, EC 2.3.1.5). Catalysed by arylamine N-acetyltransferase: 101913996, 101915036, 101915205.
N-Acetylisoniazid => Isonicotinic acid + Acetylhydrazine. N-Acetylisoniazid + H2O <=> Acetylhydrazine + Isonicotinic acid (R08249, EC 3.1.1.1). Catalysed by carboxylesterase 1: 101920451.
Acetylhydrazine => N,N'-Diacetylhydrazine. Acetyl-CoA + Acetylhydrazine <=> CoA + N,N'-Diacetylhydrazine (R08250, EC 2.3.1.5). Catalysed by arylamine N-acetyltransferase: 101913996, 101915036, 101915205.
Hydrazine => Acetylhydrazine. Acetyl-CoA + Hydrazine <=> CoA + Acetylhydrazine (R11902, EC 2.3.1.5). Catalysed by arylamine N-acetyltransferase: 101913996, 101915036, 101915205.
Hepatotoxins => R-S-Glutathione. Hepatotoxins + Glutathione <=> R-S-Glutathione (R11905, EC 2.5.1.18). Catalysed by glutathione S-transferase: 101910816, 101910995, 101911165, GSTO1 (101914992), GSTT4 (101915669), GSTT2B (101915835), MGST2 (101916035), MGST1 (101916522), 101919606, MGST3 (101923657).
Isoniazid (JP19/USP/INN) => Hydrazine + Isonicotinic acid. Isoniazid + H2O <=> Isonicotinic acid + Hydrazine (R08251, EC 3.1.1.1). Catalysed by carboxylesterase 1: 101920451.
Irinotecan (INN) => SN-38. Irinotecan + H2O <=> SN-38 + 1,4'-Bipiperidine-1'-carboxylic acid (R08255, EC 3.1.1.1). Catalysed by carboxylesterase 1: 101920451; carboxylesterase 2: 101920626.
SN-38 => SN38 glucuronide. SN-38 + UDP-glucuronate <=> SN38 glucuronide + UDP (R08259, EC 2.4.1.17). Catalysed by glucuronosyltransferase: 101913401, UGT1A1 (101923845), UGT2A1 (101924619).
SN38 glucuronide => SN-38. SN38 glucuronide + H2O <=> SN-38 + D-Glucuronate (R08260, EC 3.2.1.31). Catalysed by beta-glucuronidase: GUSB (101919900).
NPC => SN-38. NPC + H2O <=> SN-38 + 4-Amino-1-piperidinecarboxylic acid (R08258, EC 3.1.1.1). Catalysed by carboxylesterase 1: 101920451; carboxylesterase 2: 101920626.
Isoniazid (JP19/USP/INN) => Isonicotinoyl radical. Isoniazid + Hydrogen peroxide <=> Isonicotinoyl radical + Diimine + 2 H2O (R11906, EC 1.11.2.2). Catalysed by myeloperoxidase: EPX (101914513), MPO (101914689).
